Reactions with no subsystem in Acidiphilium cryptum (strain JF-5) (part 2 of 5)
Subsystem of Path2Models BMID000000141965, a genome-scale metabolic model of Acidiphilium cryptum (strain JF-5). It holds 731 reactions and 541 genes.

reaction | equation | compartment | EC | gene rule | PMID
MNXR20781_i | S-adenosyl-L-methionine + an inactive ribonucleoside triphosphate reductase <-> an active ribonucleoside triphosphate reductase + 5'-deoxyadenosine + L-methionine zwitterion | intracellular | 1.97.1.- | MetaCyc_GHET_3535_MONOMER | -
MNXR49040_i | H(+) + biotin + 2 5'-deoxyadenosine + 2 L-methionine zwitterion + an unsulfurated sulfur acceptor <-> dethiobiotin(1-) + 2 S-adenosyl-L-methionine + S-sulfanyl-[acceptor] | intracellular | 2.8.1.6 | MetaCyc_GHET_1903_MONOMER | -
MNXR62389_i | S-adenosyl-L-homocysteine + malonyl-CoA methyl ester <-> S-adenosyl-L-methionine + malonyl-CoA | intracellular | 2.1.1.197 | - | -
MNXR63794_i | H(+) + an octanoyl-[acp] + malonyl-CoA <-> CoA + CO(2) + a 3-oxo-decanoyl-[acp] | intracellular | 2.3.1.41 | MetaCyc_GHET_274_MONOMER or MetaCyc_GHET_1549_MONOMER | -
MNXR23871_i | H(+) + NADPH + a 3-oxo-decanoyl-[acp] <-> NADP(+) + an (R)-3-hydroxydecanoyl-[acp] | intracellular | 1.1.1.100 | MetaCyc_GHET_1547_MONOMER | -
MNXR20342_i | H2O + a trans-Δ2-decenoyl-[acp] <-> an (R)-3-hydroxydecanoyl-[acp] | intracellular | 4.2.1.59 | - | -
MNXR64079_i | H(+) + a cis,cis-delta17,29-3-oxo-C48:2-[acp] + NADPH <-> a cis,cis-delta17,29-3-hydroxyC48:2-[acp] + NADP(+) | intracellular | 1.1.1.100 | MetaCyc_GHET_1547_MONOMER or MetaCyc_GHET_1276_MONOMER | -
MNXR24130_i | H(+) + a 3-oxo-cis-Δ5-dodecenoyl-[acp] + NADPH <-> a 3R-hydroxy cis Δ5-dodecenoyl-[acp] + NADP(+) | intracellular | 1.1.1.100 | MetaCyc_GHET_1547_MONOMER or MetaCyc_GHET_1276_MONOMER | -
MNXR24131_i | a trans-Δ3-cis-Δ5-dodecenoyl-[acp] + H2O <-> a 3R-hydroxy cis Δ5-dodecenoyl-[acp] | intracellular | 4.2.1.59 | MetaCyc_GHET_2494_MONOMER | -
MNXR64011_i | H(+) + a cis,cis-delta13,31-3-oxo-C50:2-[acp] + NADPH <-> a cis,cis-delta13,31-3-hydroxy C50:2-[acp] + NADP(+) | intracellular | 1.1.1.100 | MetaCyc_GHET_1547_MONOMER or MetaCyc_GHET_1276_MONOMER | -
MNXR24442_i | NADPH + a 3-oxo-behenoyl-[acp] <-> NADP(+) + a (R)-3-hydroxybehenoyl-[acp] | intracellular | 1.1.1.100 | MetaCyc_GHET_1547_MONOMER or MetaCyc_GHET_1276_MONOMER | -
MNXR24505_i | H2O + a trans-docos-2-enoyl-[acp] <-> a (R)-3-hydroxybehenoyl-[acp] | intracellular | 4.2.1.- | - | -
RXN-14014 | (4S)-4-hydroxy-2,3,4,5-tetrahydro-(2S)-dipicolinate + NADPH + H(+) <-> (S)-2,3,4,5-tetrahydrodipicolinate(2-) + NADP(+) + H2O | intracellular | - | MetaCyc_GHET_1072_MONOMER | -
MNXR23868_i | H(+) + NADPH + a 3-oxo-octanoyl-[acp] <-> a (R)-3-hydroxyoctanoyl-[acp] + NADP(+) | intracellular | 1.1.1.100 | MetaCyc_GHET_1547_MONOMER | -
MNXR20007_i | H2O + a trans oct-2-enoyl-[acp] <-> a (R)-3-hydroxyoctanoyl-[acp] | intracellular | 4.2.1.59 | - | -
MNXR64037_i | H(+) + a cis,cis-delta9,21-3-oxo-C40:2-[acp] + NADPH <-> a cis,cis-delta9,21-3-hydroxyC40:2-[acp] + NADP(+) | intracellular | 1.1.1.100 | MetaCyc_GHET_1547_MONOMER or MetaCyc_GHET_1276_MONOMER | -
MNXR62516_i | H(+) + H(+) + apo-4'-lycopenoate + NADPH <-> apo-4'-lycopenal + H2O + NADP(+) | intracellular | 1.2.1.- | MetaCyc_GHET_3596_MONOMER or MetaCyc_GHET_3280_MONOMER or MetaCyc_GHET_200_MONOMER or MetaCyc_GHET_1271_MONOMER or MetaCyc_GHET_1770_MONOMER or MetaCyc_GHET_1999_MONOMER or MetaCyc_GHET_2435_MONOMER | -
MNXR22342_i | H(+) + NADPH + 3-[(3aS,4S,7aS)-7a-methyl-1,5-dioxo-octahydro-1H-inden-4-yl]propanoyl-CoA <-> 5-hydroxy-3-[(3aS,4S,5R,7aS)-7a-methyl-1,5-dioxo-octahydro-1H-inden-4-yl]propanoyl-CoA + NADP(+) | intracellular | 1.1.1.145 | - | -
MNXR62680_i | AH2 + (2E)-3-[(3aS,4S,5R,7aS)-5-hydroxy-7a-methyl-1-oxo-octahydro-1H-inden-4-yl]prop-2-enoyl-CoA <-> 5-hydroxy-3-[(3aS,4S,5R,7aS)-7a-methyl-1,5-dioxo-octahydro-1H-inden-4-yl]propanoyl-CoA + an oxidized electron acceptor | intracellular | 1.3.99.- | MetaCyc_GHET_257_MONOMER | -
MNXR56677_i: succinate:acceptor oxidoreductase | AH2 + fumarate(2-) <-> succinate(2-) + an oxidized electron acceptor | intracellular | 1.3.99.1 | Acry_1879 or Acry_1880 or Acry_1881 or Acry_1882 or MetaCyc_GHET_1913_MONOMER or MetaCyc_GHET_1914_MONOMER or MetaCyc_GHET_1916_MONOMER | -
MNXR56715_i: ammonia:acceptor oxidoreductase | AH2 + hydroxylamine <-> NH4(+) + H2O + an oxidized electron acceptor | intracellular | 1.7.99.1 | MetaCyc_GHET_1826_MONOMER | -
MNXR56711_i: AMP,sulfite:acceptor oxidoreductase (adenosine-5'-phosphosulfate-forming) | 2 H(+) + AMP + HSO(3)(-) + an oxidized electron acceptor <-> AH2 + adenosine 5'-phosphosulfate | intracellular | 1.8.99.2 | MetaCyc_GHET_2850_MONOMER | -
MNXR57340_i: formate:acceptor oxidoreductase | H(+) + formate + an oxidized electron acceptor <-> CO(2) + AH2 | intracellular | 1.1.99.33 | MetaCyc_GHET_851_MONOMER | -
MNXR56309_i: NADH:acceptor oxidoreductase | H(+) + NADH(2-) + an oxidized electron acceptor <-> AH2 + NAD(+) | intracellular | 1.6.99.3, 1.6.99.5 | MetaCyc_GHET_1129_MONOMER or MetaCyc_GHET_1131_MONOMER or MetaCyc_GHET_1133_MONOMER or MetaCyc_GHET_612_MONOMER or MetaCyc_GHET_852_MONOMER or MetaCyc_GHET_940_MONOMER or MetaCyc_GHET_941_MONOMER or MetaCyc_GHET_943_MONOMER or MetaCyc_GHET_947_MONOMER or MetaCyc_GHET_948_MONOMER or MetaCyc_GHET_949_MONOMER or MetaCyc_GHET_1124_MONOMER or MetaCyc_GHET_1125_MONOMER or MetaCyc_GHET_1126_MONOMER or MetaCyc_GHET_1132_MONOMER or MetaCyc_GHET_1134_MONOMER or MetaCyc_GHET_1135_MONOMER or MetaCyc_GHET_1415_MONOMER or MetaCyc_GHET_1418_MONOMER or MetaCyc_GHET_2373_MONOMER or MetaCyc_GHET_938_MONOMER | -
MNXR57817_i: hydrogen:(acceptor) oxidoreductase | AH2 <-> an oxidized electron acceptor + H2 | intracellular | 1.12.1.2, 1.12.2.1, 1.12.99.6 | MetaCyc_GHET_342_MONOMER or MetaCyc_GHET_344_MONOMER | -
MNXR56657_i: D-Gluconate:acceptor 2-oxidoreductase | AH2 + 2-dehydro-D-gluconate <-> D-gluconate + an oxidized electron acceptor | intracellular | 1.1.99.3 | MetaCyc_GHET_43_MONOMER | -
MNXR62089_i | octan-1-ol + an oxidized electron acceptor <-> AH2 + octanal | intracellular | 1.1.99.- | MetaCyc_GHET_1270_MONOMER | -
MNXR58298_i | H2O + carbon monoxide + an oxidized electron acceptor <-> CO(2) + AH2 | intracellular | 1.2.99.2 | MetaCyc_GHET_477_MONOMER or MetaCyc_GHET_79_MONOMER or MetaCyc_GHET_2002_MONOMER or MetaCyc_GHET_2249_MONOMER | -
MNXR62777_i | H(+) + AH2 + N-methylmyosmine <-> (S)-nicotine + an oxidized electron acceptor | intracellular | 1.3.99.- | - | -
MNXR62780_i | H2O + an oxidized electron acceptor + 4-oxo-4-(pyridin-3-yl)butanoate <-> AH2 + 4-(6-hydroxypyridin-3-yl)-4-oxobutanoate | intracellular | - | - | -
MNXR59494_i: donor:hydrogen-peroxide oxidoreductase | 2 H2O + an oxidized electron acceptor <-> hydrogen peroxide + AH2 | intracellular | 1.11.1.16, 1.11.1.21, 1.11.1.7 | MetaCyc_GHET_1885_MONOMER | -
MNXR56597_i: (R)-2-hydroxy-acid:acceptor 2-oxidoreductase | pyruvate + AH2 <-> (R)-lactate + an oxidized electron acceptor | intracellular | 1.1.99.6 | MetaCyc_GHET_483_MONOMER or MetaCyc_GHET_2092_MONOMER or MetaCyc_GHET_2368_MONOMER or MetaCyc_GHET_2516_MONOMER or MetaCyc_GHET_2620_MONOMER | -
MNXR63289_i | H(+) + 2-acetyllactate + an oxidized electron acceptor <-> CO(2) + butane-2,3-dione + AH2 | intracellular | - | - | -
MNXR62000_i | pyruvate + AH2 <-> (S)-lactate + an oxidized electron acceptor | intracellular | - | - | -
MNXR63485_i | AH2 + poly(sulfide) macromolecule <-> poly(sulfide) macromolecule + hydrogen sulfide + an oxidized electron acceptor | intracellular | 1.97.1.3 | MetaCyc_GHET_349_MONOMER | -
MNXR37787_i | H(+) + poly(sulfide) macromolecule <-> elemental sulfur + hydrogen sulfide | intracellular | - | - | -
MNXR24790_i | elemental sulfur + glutathione <-> S-sulfanylglutathionate(1-) | intracellular | - | - | -
MNXR62255_i | 2 H(+) + ascorbate + an oxidized electron acceptor <-> AH2 + Ascorbate radical | intracellular | - | - | -
MNXR57496_i | H(+) + ascorbate + L-dehydroascorbate <-> 2 Ascorbate radical | intracellular | 1.11.1.11 | - | -
MNXR56782_i | 2 H2O + 2 Ascorbate radical <-> 2 H(+) + 2 ascorbate + hydrogen peroxide | intracellular | 1.11.1.11 | - | -
MNXR22154_i | H(+) + 2 ascorbate + hydrogen peroxide <-> ascorbate + 2 H2O + L-dehydroascorbate | intracellular | 1.11.1.11 | - | -
MNXR22392_i | H(+) + H2O + L-dehydroascorbate <-> dehydroascorbate (bicyclic form) | intracellular | - | - | -
MNXR22397_i | 3 H(+) + cyclic-2,3-O-oxalyl-L-threonate <-> dehydroascorbate (bicyclic form) | intracellular | - | - | -
MNXR22391_i | H(+) + 2,3-diketogulonate <-> dehydroascorbate (bicyclic form) | intracellular | - | - | -
MNXR22393_i | 3 H(+) + L-threonate + oxalate(2-) <-> hydrogen peroxide + dehydroascorbate (bicyclic form) | intracellular | - | - | -
MNXR62640_i | 2 H(+) + 2-Methyl-4-amino-5-hydroxymethylpyrimidine diphosphate + 2-(2-carboxy-4-methylthiazol-5-yl)ethyl phosphate <-> diphosphate(3-) + CO(2) + thiamine(1+) monophosphate(2-) | intracellular | 2.5.1.3 | MetaCyc_GHET_388_MONOMER | -
MNXR61462_i | 2 H(+) + 2 ferrocytochrome b-561 + CO(2) <-> 2 ferricytochrome b-561 + H2O + carbon monoxide | intracellular | 1.2.2.4 | MetaCyc_GHET_477_MONOMER | -
MNXR57132_i | H(+) + CO(2) + reduced ferredoxin <-> oxidized ferredoxin + H2O + carbon monoxide | intracellular | 1.2.7.4 | MetaCyc_GHET_477_MONOMER | -
MNXR61853_i | CoA + a [methyl-Co(III) corrinoid Fe-S protein] + carbon monoxide <-> acetyl-CoA(4-) + a [Co(I) corrinoid Fe-S protein] | intracellular | 2.3.1.169 | - | -
MNXR20546_i | 5-methyltetrahydrofolate(2-) + a [Co(I) corrinoid Fe-S protein] <-> (6S)-5,6,7,8-tetrahydrofolate + a [methyl-Co(III) corrinoid Fe-S protein] | intracellular | 2.1.1.258 | - | -
MNXR18591_i: R09093 | (6R)-5,10-methylenetetrahydrofolate + H2O <-> formaldehyde + (6S)-5,6,7,8-tetrahydrofolate | intracellular | - | - | -
MNXR20390_i | a [glycine-cleavage complex H protein] N6-aminomethyldihydrolipoyl-L-lysine + (6S)-5,6,7,8-tetrahydrofolate <-> a [glycine-cleavage complex H protein] N6-dihydrolipoyl-L-lysine + NH4(+) + (6R)-5,10-methylenetetrahydrofolate | intracellular | 2.1.2.10 | MetaCyc_GHET_51_MONOMER | -
MNXR23378_i | H(+) + NADH(2-) + a [glycine-cleavage complex H protein] N6-lipoyl-L-lysine <-> a [glycine-cleavage complex H protein] N6-dihydrolipoyl-L-lysine + NAD(+) | intracellular | 1.8.1.4 | MetaCyc_GHET_1644_MONOMER or MetaCyc_GHET_2875_MONOMER | -
MNXR55548_i: Dihydrolipoamide:NAD+ oxidoreductase | H(+) + NADH(2-) + lipoamide <-> (R)-dihydrolipoamide + NAD(+) | intracellular | 1.8.1.4 | MetaCyc_GHET_1644_MONOMER or MetaCyc_GHET_2875_MONOMER | -
MNXR2968_i: L-Histidinol:NAD+ oxidoreductase | 3 H(+) + 2 NADH(2-) + L-histidine zwitterion <-> L-histidinol(1+) + H2O + 2 NAD(+) | intracellular | 1.1.1.23 | MetaCyc_GHET_2742_MONOMER | -
MNXR23950_i | H(+) + NADH(2-) + a trans oct-2-enoyl-[acp] <-> an octanoyl-[acp] + NAD(+) | intracellular | 1.3.1.9 | - | -
MNXR37882_i | CO(2) + a 3-oxo-decanoyl-[acp] + holo-[acyl-carrier protein] <-> an octanoyl-[acp] + a malonyl-[acp] | intracellular | 2.3.1.41 | - | -
MNXR37790_i | a 3-oxo-petroslinoyl-[acp] + CO(2) + holo-[acyl-carrier protein] <-> a Δ4-hexadecenoyl-[acp] + a malonyl-[acp] | intracellular | - | - | -
MNXR64047_i | a cis-delta13-C32:1-[acp] + a malonyl-[acp] <-> a cis-delta15-3-oxo-C34:1-[acp] + CO(2) + holo-[acyl-carrier protein] | intracellular | 2.3.1.41 | MetaCyc_GHET_274_MONOMER or MetaCyc_GHET_1549_MONOMER | -
MNXR64051_i | H(+) + a cis-delta15-3-oxo-C34:1-[acp] + NADPH <-> a cis-delta15-3-hydroxyC34:1-[acp] + NADP(+) | intracellular | 1.1.1.100 | MetaCyc_GHET_1547_MONOMER | -
MNXR64025_i | H(+) + a cis,cis-delta17,35-3-oxo-C54:2-[acp] + NADPH <-> a cis,cis-delta17,35-3-hydroxyC54:2-[acp] + NADP(+) | intracellular | 1.1.1.100 | MetaCyc_GHET_1547_MONOMER or MetaCyc_GHET_1276_MONOMER | -
MNXR64058_i | H(+) + a cis,cis-delta5,17-3-oxo-C36:2-[acp] + NADPH <-> a cis,cis-delta5,17-3-hydroxyC36:2[acp] + NADP(+) | intracellular | 1.1.1.100 | MetaCyc_GHET_1547_MONOMER or MetaCyc_GHET_1276_MONOMER | -
RXN-14050 | 1-pyrroline-3-hydroxy-5-carboxylate + NADP(+) + 2 H2O <-> NADPH + H(+) + 4-hydroxy-L-glutamate: C5H8NO5 | intracellular | - | MetaCyc_GHET_1056_MONOMER | -
MNXR64075_i | H(+) + a cis,cis-delta11,23-3-oxo-C42:2-[acp] + NADPH <-> a cis,cis-delta11,23-3-hydroxyC42:2-[acp] + NADP(+) | intracellular | 1.1.1.100 | MetaCyc_GHET_1547_MONOMER or MetaCyc_GHET_1276_MONOMER | -
MNXR23861_i | H(+) + NADPH + an acetoacetyl-[acp] <-> NADP(+) + a (R)-3-hydroxybutanoyl-[acp] | intracellular | 1.1.1.100 | MetaCyc_GHET_1547_MONOMER or MetaCyc_GHET_1276_MONOMER | -
MNXR20006_i | H2O + a crotonyl-[acp] <-> a (R)-3-hydroxybutanoyl-[acp] | intracellular | 4.2.1.59 | - | -
MNXR62701_i | H(+) + NADPH + selenodiglutathione(2-) <-> H(+) + NADP(+) + glutathione + glutathioselenol(1-) | intracellular | - | - | -
MNXR23659_i | hypoglycin A + glutathione <-> hypoglycin B + L-cysteinylglycine | intracellular | 2.3.2.2 | MetaCyc_GHET_2799_MONOMER | -
MNXR59599_i: S-(2-Hydroxyacyl)glutathione hydrolase | H2O + S-(2-hydroxyacyl)glutathione <-> glutathione + 2-hydroxy carboxylate | intracellular | 3.1.2.6 | MetaCyc_GHET_1805_MONOMER | -
MNXR62674_i | 3 H(+) + selenous acid + AMP + glutathione disulfide(2-) <-> 2 H(+) + adenosine 5'-phosphoselenate + 2 glutathione | intracellular | 1.8.4.9 | - | -
MNXR20331_i | H(+) + a trans-2-enoyl-[acyl-carrier protein] + NADPH <-> NADP(+) + a 2,3,4-saturated fatty acyl-[acp] | intracellular | 1.3.1.10 | - | -
MNXR36837_i | CO(2) + a 3-oxoacyl-[acp] + holo-[acyl-carrier protein] <-> a 2,3,4-saturated fatty acyl-[acp] + a malonyl-[acp] | intracellular | 2.3.1.41 | MetaCyc_GHET_274_MONOMER or MetaCyc_GHET_1549_MONOMER | -
MNXR20330_i | H(+) + NADH(2-) + a trans-2-enoyl-[acyl-carrier protein] <-> a 2,3,4-saturated fatty acyl-[acp] + NAD(+) | intracellular | 1.3.1.9 | - | -
MNXR22917_i | H(+) + NADH(2-) + a [2-oxoglutarate dehydrogenase E2 protein] N6-lipoyl-L-lysine <-> a [2-oxoglutarate dehydrogenase E2 protein] N6-dihydrolipoyl-L-lysine + NAD(+) | intracellular | 1.8.1.4 | MetaCyc_GHET_1644_MONOMER or MetaCyc_GHET_2875_MONOMER | -
MNXR21032_i | H(+) + NADH(2-) + (5-hydroxyindol-3-yl)acetaldehyde <-> NAD(+) + 5-hydroxytryptophol | intracellular | 1.1.1.1 | MetaCyc_GHET_436_MONOMER or MetaCyc_GHET_855_MONOMER or MetaCyc_GHET_1613_MONOMER or MetaCyc_GHET_1682_MONOMER or MetaCyc_GHET_2151_MONOMER or MetaCyc_GHET_2409_MONOMER or MetaCyc_GHET_2525_MONOMER or MetaCyc_GHET_2689_MONOMER or MetaCyc_GHET_2844_MONOMER or MetaCyc_GHET_2919_MONOMER or MetaCyc_GHET_2981_MONOMER or MetaCyc_GHET_3030_MONOMER | -
MNXR23949_i | H(+) + NADH(2-) + a trans hex-2-enoyl-[acp] <-> a hexanoyl-[acp] + NAD(+) | intracellular | 1.3.1.9 | - | -
MNXR63793_i | H(+) + a hexanoyl-[acp] + malonyl-CoA <-> CoA + CO(2) + a 3-oxo-octanoyl-[acp] | intracellular | 2.3.1.41 | MetaCyc_GHET_274_MONOMER or MetaCyc_GHET_1549_MONOMER | -
MNXR37881_i | CO(2) + a 3-oxo-octanoyl-[acp] + holo-[acyl-carrier protein] <-> a malonyl-[acp] + a hexanoyl-[acp] | intracellular | 2.3.1.41 | - | -
MNXR64038_i | a cis-docos-3-enoyl-[acp] + a malonyl-[acp] <-> a cis-delta5-3-oxo-C24:1-[acp] + CO(2) + holo-[acyl-carrier protein] | intracellular | 2.3.1.41 | MetaCyc_GHET_274_MONOMER or MetaCyc_GHET_1549_MONOMER | -
MNXR64080_i | H(+) + a cis-delta5-3-oxo-C24:1-[acp] + NADPH <-> a cis-delta5-3-hydroxyC24:1-[acp] + NADP(+) | intracellular | 1.1.1.100 | MetaCyc_GHET_1547_MONOMER | -
MNXR21508_i | H(+) + an enoylglutaryl-[acp] methyl ester + NADPH <-> a glutaryl-[acp] methyl ester + NADP(+) | intracellular | 1.3.1.10 | - | -
MNXR37413_i | a 3-oxo-pimelyl-[acp] methyl ester + CO(2) + holo-[acyl-carrier protein] <-> a glutaryl-[acp] methyl ester + a malonyl-[acp] | intracellular | 2.3.1.41 | MetaCyc_GHET_274_MONOMER or MetaCyc_GHET_1549_MONOMER | -
MNXR37884_i | CO(2) + a 3-oxo-myristoyl-[acp] + holo-[acyl-carrier protein] <-> a dodecanoyl-[acp] + a malonyl-[acp] | intracellular | 2.3.1.41 | - | -
MNXR62017_i | H(+) + holo-[acyl-carrier protein] + malonyl-CoA <-> CoA + a malonyl-[acp] | intracellular | 2.3.1.39 | MetaCyc_GHET_1546_MONOMER | -
MNXR62388_i | a 3-oxo-glutaryl-[acp] methyl ester + CoA + CO(2) <-> a malonyl-[acp] + malonyl-CoA methyl ester | intracellular | 2.3.1.180 | - | -
MNXR24531_i | CoA + CO(2) + a 3-oxo-behenoyl-[acp] <-> icosanoyl-CoA(4-) + a malonyl-[acp] | intracellular | 2.3.1.41 | MetaCyc_GHET_274_MONOMER or MetaCyc_GHET_1549_MONOMER | -
MNXR61508_i | CO(2) + a 3-oxoacyl-[acp] + holo-[acyl-carrier protein] <-> a malonyl-[acp] + acyl-[acyl-carrier protein] | intracellular | 2.3.1.41 | MetaCyc_GHET_274_MONOMER or MetaCyc_GHET_1549_MONOMER | -
MNXR37931_i | a cis-Δ3-decenoyl-[acp] + a malonyl-[acp] <-> a 3-oxo-cis-Δ5-dodecenoyl-[acp] + CO(2) + holo-[acyl-carrier protein] | intracellular | - | - | -
MNXR37479_i | intracellular S0 + holo-[acyl-carrier protein] <-> a perthiol + intracellular S0 | intracellular | - | - | -
MNXR47463_i | CO(2) + an acetoacetyl-[acp] + holo-[acyl-carrier protein] <-> acetyl-[acyl-carrier protein] + a malonyl-[acp] | intracellular | 2.3.1.41 | - | -
MNXR64018_i | a cis-delta19-C38:1-[acp] + a malonyl-[acp] <-> a cis-delta21-3-oxo-C40:1-[acp] + CO(2) + holo-[acyl-carrier protein] | intracellular | 2.3.1.41 | - | -
RXN3O-1803 | a palmitoyl-[acp] + a malonyl-[acp] <-> a 3-oxo-stearoyl-[acp] + CO(2) + holo-[acyl-carrier protein] | intracellular | - | - | -
MNXR23932_i | H(+) + a 3-oxo-stearoyl-[acp] + NADPH <-> a (R)-3-hydroxystearoyl-[acp] + NADP(+) | intracellular | 1.1.1.100 | MetaCyc_GHET_1547_MONOMER | -
MNXR23933_i | a trans-octadec-2-enoyl-[acp] + H2O <-> a (R)-3-hydroxystearoyl-[acp] | intracellular | 4.2.1.59 | - | -
MNXR62733_i | H(+) + NADPH + 3-oxo-eicosatrienoyl-CoA <-> NADP(+) + 3-hydroxy-eicosatrienoyl-CoA | intracellular | 1.1.1.100 | MetaCyc_GHET_1547_MONOMER or MetaCyc_GHET_1276_MONOMER | -
MNXR5632_i | H(+) + oxalatosuccinate(3-) + NADPH <-> D-threo-isocitrate(3-) + NADP(+) | intracellular | 1.1.1.-, 1.1.1.42 | - | -
MNXR3068_i | D-threo-isocitrate(3-) + NAD(+) <-> NADH(2-) + CO(2) + 2-oxoglutarate | intracellular | 1.1.1.286, 1.1.1.41 | MetaCyc_GHET_572_MONOMER or MetaCyc_GHET_2066_MONOMER | -
MNXR9562_i: 2-oxoglutarate:oxygen oxidoreductase (decarboxylating, ethylene-forming) | 2 H(+) + 2-oxoglutarate + dioxygen <-> 3 CO(2) + H2O + ethene | intracellular | 1.13.12.19 | - | -
MNXR62620_i | 2 CO(2) + methanethiol + ethene <-> 4-methylthio-2-oxobutanoate + hydroxyl | intracellular | - | - | -
MNXR62372_i | H(+) + 8-oxo-dGTP <-> dGTP(3-) + hydroxyl | intracellular | - | - | -
MNXR62621_i | H(+) + Fe(2+) + hydrogen peroxide <-> Fe(3+) + H2O + hydroxyl | intracellular | - | - | -
MNXR62371_i | H(+) + 8-oxo-GTP <-> GTP + hydroxyl | intracellular | - | - | -
MNXR22215_i | 2 Fe(2+) + 2 dioxygen <-> 2 Fe(3+) + 2 superoxide | intracellular | - | - | -
MNXR4893_i: superoxide:superoxide oxidoreductase | 2 H(+) + 2 superoxide <-> hydrogen peroxide + dioxygen | intracellular | 1.15.1.1 | MetaCyc_GHET_1198_MONOMER | -
MNXR8030_i: N-ethylglycine:oxygen oxidoreductase (deaminating) | H2O + N-ethylglycine zwitterion + dioxygen <-> hydrogen peroxide + glyoxylate + ethylamine | intracellular | 1.4.3.19 | MetaCyc_GHET_979_MONOMER | -
MNXR22522_i | 2 H2O + acetyl-CoA(4-) <-> 5 H(+) + CoA + glyoxylate | intracellular | - | - | -
MNXR3074_i | D-threo-isocitrate(3-) <-> succinate(2-) + glyoxylate | intracellular | 4.1.3.1 | MetaCyc_GHET_1520_MONOMER or MetaCyc_GHET_1107_MONOMER | -
MNXR62931_i | H(+) + 2-iminoacetate + H2O <-> NH4(+) + glyoxylate | intracellular | 1.4.3.19 | - | -
MNXR8029_i: sarcosine:oxygen oxidoreductase (deaminating) | H2O + sarcosine + dioxygen <-> hydrogen peroxide + methylammonium + glyoxylate | intracellular | 1.4.3.19 | MetaCyc_GHET_979_MONOMER or MetaCyc_GHET_1007_MONOMER or MetaCyc_GHET_1008_MONOMER or MetaCyc_GHET_1009_MONOMER or MetaCyc_GHET_1010_MONOMER | -
MNXR61355_i: pesudooxynicotine oxidase | H2O + dioxygen + pseudooxynicotine <-> 4-oxo-4-(pyridin-3-yl)butanal + hydrogen peroxide + methylammonium | intracellular | 1.4.3.24 | - | -
MNXR61357_i: 3-succinoylsemialdehyde-pyridine dehydrogenase | 2 H(+) + NADPH + 4-oxo-4-(pyridin-3-yl)butanoate <-> 4-oxo-4-(pyridin-3-yl)butanal + H2O + NADP(+) | intracellular | 1.2.1.83 | - | -
MNXR23864_i | H(+) + NADPH + a 3-oxo-hexanoyl-[acp] <-> an (R)-3-hydroxyhexanoyl-[acp] + NADP(+) | intracellular | 1.1.1.100 | MetaCyc_GHET_1547_MONOMER | -
MNXR23865_i | H2O + a trans hex-2-enoyl-[acp] <-> an (R)-3-hydroxyhexanoyl-[acp] | intracellular | 4.2.1.59 | - | -
MNXR20969_i | H(+) + a 3-oxo-cis-Δ9-hexadecenoyl-[acp] + NADPH <-> a 3R-hydroxy cis Δ9-hexadecenoyl-[acp] + NADP(+) | intracellular | 1.1.1.100 | MetaCyc_GHET_1547_MONOMER | -
MNXR20970_i | a 3R-hydroxy cis Δ9-hexadecenoyl-[acp] <-> a trans-Δ3-cis-Δ9-hexadecenoyl-[acp] + H2O | intracellular | 4.2.1.59 | - | -
MNXR62742_i | H(+) + NADPH + a 3-oxo-docosapentaenoyl [acp] <-> NADP(+) + 3R-hydroxy-docosapentaenoyl [acp] | intracellular | 1.1.1.100 | MetaCyc_GHET_1547_MONOMER | -
RXN-14023 | glycolaldehyde + H(+) + NADPH <-> ethylene glycol + NADP(+) | intracellular | - | MetaCyc_GHET_3596_MONOMER or MetaCyc_GHET_3280_MONOMER or MetaCyc_GHET_200_MONOMER or MetaCyc_GHET_1271_MONOMER or MetaCyc_GHET_1770_MONOMER or MetaCyc_GHET_1999_MONOMER or MetaCyc_GHET_2435_MONOMER | -
MNXR64056_i | H(+) + a cis,cis-delta7,25-3-oxo-C44:2-[acp] + NADPH <-> a cis,cis-delta7,25-3-hydroxyC44:2-[acp] + NADP(+) | intracellular | 1.1.1.100 | MetaCyc_GHET_1547_MONOMER or MetaCyc_GHET_1276_MONOMER | -
MNXR24381_i | a (1'-hydroxy-3',5'-dioxo-2'-(3''-oxobutanoyl)cyclohexyl)-3,5-dioxohexanethioate-[PKS-acp] + NADPH <-> a (1',5'-dihydroxy-3'-oxo-2'-(3''-oxobutanoyl)cyclohexyl)-3,5-dioxohexanethioate-[PKS-acp] + NADP(+) | intracellular | 1.3.1.- | MetaCyc_GHET_1325_MONOMER or MetaCyc_GHET_1478_MONOMER or MetaCyc_GHET_1601_MONOMER or MetaCyc_GHET_2881_MONOMER | -
MNXR2261_i: reduced-riboflavin:NADP+ oxidoreductase | 2 H(+) + riboflavin + NADPH <-> H(+) + reduced riboflavin + NADP(+) | intracellular | 1.5.1.30, 1.5.1.41 | MetaCyc_GHET_1090_MONOMER or MetaCyc_GHET_2880_MONOMER | -
MNXR64017_i | H(+) + a cis,cis-delta15,33-3-oxo-C52:2-[acp] + NADPH <-> a cis,cis-delta15,33-3-hydroxy C52:2-[acp] + NADP(+) | intracellular | 1.1.1.100 | MetaCyc_GHET_1547_MONOMER or MetaCyc_GHET_1276_MONOMER | -
MNXR3146_i | H(+) + (S)-2-hydroxy-2-ethyl-3-oxobutanoate + NADPH <-> (2R,3R)-2,3-dihydroxy-3-methylpentanoate + NADP(+) | intracellular | 1.1.1.86 | MetaCyc_GHET_2607_MONOMER | -
MNXR64024_i | H(+) + a cis,cis-delta5,23-3-oxo-C42:2-[acp] + NADPH <-> a cis,cis-delta5,23-3-hydroxyC42:2-[acp] + NADP(+) | intracellular | 1.1.1.100 | MetaCyc_GHET_1547_MONOMER or MetaCyc_GHET_1276_MONOMER | -
MNXR37828_i | 3 H(+) + NADP(+) + divinyl protochlorophyllide a <-> NADPH + 131-oxo-magnesium-protoporphyrin IX 13-monomethyl ester | intracellular | 1.14.13.- | MetaCyc_GHET_2319_MONOMER | -
MNXR37827_i | 3 H(+) + NADP(+) + 131-oxo-magnesium-protoporphyrin IX 13-monomethyl ester <-> NADPH + 131-hydroxy-magnesium-protoporphyrin IX 13-monomethyl ester | intracellular | 1.14.13.- | MetaCyc_GHET_2319_MONOMER | -
MNXR52397_i | H2O + NADPH + magnesium-protoporphyrin IX 13-monomethyl ester <-> 3 H(+) + NADP(+) + 131-hydroxy-magnesium-protoporphyrin IX 13-monomethyl ester | intracellular | 1.14.13.- | MetaCyc_GHET_2319_MONOMER | -
MNXR64091_i | H(+) + a cis,cis-delta19,31-3-oxo-C50:2-[acp] + NADPH <-> a cis,cis-delta19,31-3-hydroxyC50:2-[acp] + NADP(+) | intracellular | 1.1.1.100 | MetaCyc_GHET_1547_MONOMER or MetaCyc_GHET_1276_MONOMER | -
MNXR62894_i | H(+) + 3-oxo-fatty acyl-CoA(4-) + NADPH <-> NADP(+) + a (3R)-3-hydroxyacyl-CoA | intracellular | 1.1.1.36 | MetaCyc_GHET_2803_MONOMER | -
MNXR20609_i | a (3R)-3-hydroxyacyl-CoA <-> a (3S)-3-hydroxyacyl-CoA | intracellular | 5.1.2.3 | MetaCyc_GHET_259_MONOMER | -
MNXR61444_i | H(+) + NADH(2-) + 3-oxo-fatty acyl-CoA(4-) <-> a (3S)-3-hydroxyacyl-CoA + NAD(+) | intracellular | 1.1.1.211, 1.1.1.35 | MetaCyc_GHET_2829_MONOMER | -
MNXR20333_i | H2O + a trans-2-enoyl-CoA <-> a (3S)-3-hydroxyacyl-CoA | intracellular | 4.2.1.17, 4.2.1.74 | MetaCyc_GHET_375_MONOMER or MetaCyc_GHET_631_MONOMER or MetaCyc_GHET_680_MONOMER or MetaCyc_GHET_1469_MONOMER or MetaCyc_GHET_1536_MONOMER or MetaCyc_GHET_1741_MONOMER or MetaCyc_GHET_2802_MONOMER or MetaCyc_GHET_3474_MONOMER | -
MNXR23948_i | H(+) + NADH(2-) + a crotonyl-[acp] <-> a butyryl-[acp] + NAD(+) | intracellular | 1.3.1.9 | - | -
MNXR63792_i | H(+) + a butyryl-[acp] + malonyl-CoA <-> CoA + CO(2) + a 3-oxo-hexanoyl-[acp] | intracellular | 2.3.1.41 | MetaCyc_GHET_274_MONOMER or MetaCyc_GHET_1549_MONOMER | -
MNXR37880_i | CO(2) + a 3-oxo-hexanoyl-[acp] + holo-[acyl-carrier protein] <-> a butyryl-[acp] + a malonyl-[acp] | intracellular | 2.3.1.41 | - | -
MNXR64033_i | a cis-delta7-C26:1-[acp] + a malonyl-[acp] <-> a cis-delta9-3-oxo-C28:1-[acp] + CO(2) + holo-[acyl-carrier protein] | intracellular | 2.3.1.41 | - | -
MNXR38093_i | H(+) + UDP-2,3-bis(3-hydroxytetradecanoyl)-D-glucosamine(2-) + holo-[acyl-carrier protein] <-> UDP-3-O-[(3R)-3-hydroxytetradecanoyl]-D-glucosamine(1-) + an (3R)-3-hydroxymyristoyl-[acp] | intracellular | 2.3.1.191 | MetaCyc_GHET_2493_MONOMER | -
MNXR23879_i | H2O + a trans tetradec-2-enoyl-[acp] <-> an (3R)-3-hydroxymyristoyl-[acp] | intracellular | 4.2.1.59 | - | -
MNXR37887_i | H2O + a palmitoyl-[acp] <-> H(+) + palmitate + holo-[acyl-carrier protein] | intracellular | 3.1.2.14 | - | -
MNXR22886_i | H(+) + 3-methyl-2-oxobutanoate <-> CO(2) + isobutyraldehyde | intracellular | 4.1.1.72 | - | -
MNXR22890_i | H(+) + NADH(2-) + isobutyraldehyde <-> isobutanol + NAD(+) | intracellular | 1.1.1.1 | MetaCyc_GHET_436_MONOMER or MetaCyc_GHET_855_MONOMER or MetaCyc_GHET_1613_MONOMER or MetaCyc_GHET_1682_MONOMER or MetaCyc_GHET_2151_MONOMER or MetaCyc_GHET_2409_MONOMER or MetaCyc_GHET_2525_MONOMER or MetaCyc_GHET_2689_MONOMER or MetaCyc_GHET_2844_MONOMER or MetaCyc_GHET_2919_MONOMER or MetaCyc_GHET_2981_MONOMER or MetaCyc_GHET_3030_MONOMER | -
RXN66-478 | phytol + NAD(+) <-> phytenal: C20H38O + NADH(2-) + H(+) | intracellular | - | MetaCyc_GHET_436_MONOMER or MetaCyc_GHET_855_MONOMER or MetaCyc_GHET_1613_MONOMER or MetaCyc_GHET_1682_MONOMER or MetaCyc_GHET_2151_MONOMER or MetaCyc_GHET_2409_MONOMER or MetaCyc_GHET_2525_MONOMER or MetaCyc_GHET_2689_MONOMER or MetaCyc_GHET_2844_MONOMER or MetaCyc_GHET_2919_MONOMER or MetaCyc_GHET_2981_MONOMER or MetaCyc_GHET_3030_MONOMER | -
MNXR24110_i | H(+) + NADH(2-) + a [pyruvate dehydrogenase E2 protein] N6-lipoyl-L-lysine <-> a [pyruvate dehydrogenase E2 protein] N6-dihydrolipoyl-L-lysine + NAD(+) | intracellular | 1.8.1.4 | MetaCyc_GHET_1644_MONOMER or MetaCyc_GHET_2875_MONOMER | -
MNXR24111_i | CoA + a [pyruvate dehydrogenase E2 protein] N6-S-acetyldihydrolipoyl-L-lysine <-> a [pyruvate dehydrogenase E2 protein] N6-dihydrolipoyl-L-lysine + acetyl-CoA(4-) | intracellular | 2.3.1.12 | - | -
MNXR61852_i | H(+) + ADP + phosphate + malonyl-CoA <-> acetyl-CoA(4-) + ATP + bicarbonate | intracellular | 6.4.1.2 | MetaCyc_GHET_2227_MONOMER or MetaCyc_GHET_2424_MONOMER or MetaCyc_GHET_2425_MONOMER | -
MNXR1067_i: R07641 | 2 H(+) + carbamoyl phosphate(2-) + 2 ADP + phosphate <-> NH4(+) + 2 ATP + bicarbonate | intracellular | 6.3.4.16, 6.3.5.5 | MetaCyc_GHET_1535_MONOMER or MetaCyc_GHET_923_MONOMER or MetaCyc_GHET_924_MONOMER | -
MNXR20175_i | H(+) + a carboxylated-biotinylated [BCCP dimer] + ADP + phosphate <-> ATP + bicarbonate + a biotinylated [BCCP dimer] | intracellular | 6.3.4.14 | MetaCyc_GHET_2777_MONOMER | -
MNXR6776_i | oxaloacetate + phosphate <-> bicarbonate + phosphoenolpyruvate | intracellular | 4.1.1.31 | - | -
MNXR61460_i | H(+) + NADH(2-) + bicarbonate + propanoyl-CoA <-> CoA + H2O + 2-methyl-3-oxopropanoate + NAD(+) | intracellular | 1.2.1.27 | MetaCyc_GHET_1819_MONOMER or MetaCyc_GHET_3075_MONOMER | -
MNXR61938_i | DNA + NAD(+) + (deoxynucleotides)(m) <-> AMP + beta-nicotinamide D-ribonucleotide + (deoxynucleotides)(m) | intracellular | 6.5.1.2 | MetaCyc_GHET_769_MONOMER | -
MNXR23934_i | H(+) + NADH(2-) + a trans-octadec-2-enoyl-[acp] <-> a stearoyl-[acp] + NAD(+) | intracellular | 1.3.1.9 | - | -
MNXR22918_i | H(+) + NADH(2-) + an [apo BCAA dehydrogenase E2 protein] N6-lipoyl-L-lysine <-> an [apo BCAA dehydrogenase E2 protein] N6-dihydrolipoyl-L-lysine + NAD(+) | intracellular | 1.8.1.4 | MetaCyc_GHET_1644_MONOMER or MetaCyc_GHET_2875_MONOMER | -